Organism: Cryptococcus wingfieldii CBS 7118. Proteins placed by automatic annotation (unreviewed entries).

Member: 2-methoxy-6-polyprenyl-1,4-benzoquinol methylase (EC 2.1.1.201). Genes: COQ5 (L198_00614, A0A1E3K8N0)
  a 2-methoxy-6-(all-trans-polyprenyl)benzene-1,4-diol + S-adenosyl-L-methionine = a 5-methoxy-2-methyl-3-(all-trans-polyprenyl)benzene-1,4-diol + S-adenosyl-L-homocysteine + H(+) [RHEA:28286]
Member: 3-demethylubiquinol 3-O-methyltransferase (EC 2.1.1.64); polyprenyldihydroxybenzoate methyltransferase (EC 2.1.1.114). Genes: COQ3 (L198_02837, A0A1E3JN72)
  a 3-demethylubiquinol + S-adenosyl-L-methionine = a ubiquinol + S-adenosyl-L-homocysteine + H(+) [RHEA:44380]
  a 3-demethylubiquinone + S-adenosyl-L-methionine = a ubiquinone + S-adenosyl-L-homocysteine [RHEA:81215]
  a 3,4-dihydroxy-5-(all-trans-polyprenyl)benzoate + S-adenosyl-L-methionine = a 4-hydroxy-3-methoxy-5-(all-trans-polyprenyl)benzoate + S-adenosyl-L-homocysteine + H(+) [RHEA:44452]
Member: 4-hydroxybenzoate polyprenyltransferase (EC 2.5.1.39). Genes: L198_01407 (A0A1E3JZG9)
  an all-trans-polyprenyl diphosphate + 4-hydroxybenzoate = a 4-hydroxy-3-(all-trans-polyprenyl)benzoate + diphosphate [RHEA:44504]
Member: 3-demethoxyubiquinol 3-hydroxylase (EC 1.14.99.60). Genes: COQ7 (L198_04109, A0A1E3J6U0)
  a 5-methoxy-2-methyl-3-(all-trans-polyprenyl)benzene-1,4-diol + AH2 + O2 = a 3-demethylubiquinol + A + H2O [RHEA:50908]
Member: 4-hydroxy-3-methoxy-5-polyprenylbenzoate decarboxylase (EC 4.1.1.130). Genes: COQ4 (L198_02608, A0A1E3JLX0)
  a 4-hydroxy-3-methoxy-5-(all-trans-polyprenyl)benzoate + H(+) = a 2-methoxy-6-(all-trans-polyprenyl)phenol + CO2 [RHEA:81179]
Member: 2-methoxy-6-polyprenylphenol 4-hydroxylase (EC 1.14.15.46); 4-hydroxy-3-polyprenylbenzoate 5-hydroxylase (EC 1.14.15.45). Genes: COQ6 (L198_04825, A0A1E3J1I1)
  a 2-methoxy-6-(all-trans-polyprenyl)phenol + 2 reduced [2Fe-2S]-[ferredoxin] + O2 + 2 H(+) = a 2-methoxy-6-(all-trans-polyprenyl)benzene-1,4-diol + 2 oxidized [2Fe-2S]-[ferredoxin] + H2O [RHEA:81183]
  a 4-hydroxy-3-(all-trans-polyprenyl)benzoate + 2 reduced [2Fe-2S]-[ferredoxin] + O2 + 2 H(+) = a 3,4-dihydroxy-5-(all-trans-polyprenyl)benzoate + 2 oxidized [2Fe-2S]-[ferredoxin] + H2O [RHEA:81195]

Pathway: ubiquinone biosynthesis (cofactor biosynthesis) in Cryptococcus wingfieldii CBS 7118.
